Organism: Trichococcus shcherbakoviae subsp. psychrophilus. Proteins placed by automatic annotation (unreviewed entries).

Sub-pathway: UDP-alpha-D-glucuronate from UDP-alpha-D-glucose
Step 1 of 1: UDP-glucose 6-dehydrogenase (EC 1.1.1.22). Genes: FHK04_09635 (A0A5C5E873)
  UDP-alpha-D-glucose + 2 NAD(+) + H2O = UDP-alpha-D-glucuronate + 2 NADH + 3 H(+) [RHEA:23596]

Pathway: UDP-alpha-D-glucuronate biosynthesis (nucleotide-sugar biosynthesis) in Trichococcus shcherbakoviae subsp. psychrophilus.
